A KEGG organism pathway
Organism: Azospirillum brasilense Az39 (Prokaryotes > Bacteria > Alphaproteobacteria > Azospirillum)
Projected from a reference pathway through KEGG orthologs, so not all of it need apply to this organism.

Reaction sequence 1:
(1) D-Glucose 1-phosphate => dTDP-glucose. dTTP + D-Glucose 1-phosphate <=> Diphosphate + dTDP-glucose (R02328, EC 2.7.7.24). Catalysed by glucose-1-phosphate thymidylyltransferase: ABAZ39_32920.
(2) dTDP-glucose => dTDP-4-oxo-6-deoxy-D-glucose. dTDP-glucose <=> dTDP-4-oxo-6-deoxy-D-glucose + H2O (R06513, EC 4.2.1.46). Catalysed by dTDP-glucose 4,6-dehydratase: ABAZ39_32910.
(3) dTDP-4-oxo-6-deoxy-D-glucose <=> dTDP-4-dehydro-beta-L-rhamnose (R06514, EC 5.1.3.13). Catalysed by dTDP-4-dehydrorhamnose 3,5-epimerase: ABAZ39_32905.
(4) dTDP-4-dehydro-beta-L-rhamnose => dTDP-L-rhamnose. dTDP-L-rhamnose + NADP+ <=> dTDP-4-dehydro-beta-L-rhamnose + NADPH + H+ (R02777, EC 1.1.1.133). Catalysed by dTDP-4-dehydrorhamnose reductase: ABAZ39_32915.

Further reactions:
* dTDP-6-deoxy-beta-L-talose <=> dTDP-L-rhamnose (R10279, EC 5.1.3.25). Catalysed by dTDP-L-rhamnose 4-epimerase: ABAZ39_26360.

Compounds on the reference map, across all species:
D-Glucose 1-phosphate; dTDP-4-dehydro-beta-L-rhamnose; dTDP-glucose; dTDP-6-deoxy-beta-L-talose; dTDP-L-rhamnose; dTDP-4-amino-4,6-dideoxy-D-glucose; dTDP-D-glucuronate; dTDP-3,4-dioxo-2,6-dideoxy-D-glucose; dTDP-D-fucose; dTDP-4-dimethylamino-4,6-dideoxy-5-C-methyl-D-allose; dTDP-4-oxo-5-C-methyl-L-rhamnose; dTDP-4-amino-4,6-dideoxy-5-C-methyl-D-allose; dTDP-4-oxo-6-deoxy-D-glucose; dTDP-3-oxo-6-deoxy-D-glucose; dTDP-3-oxo-4,6-dideoxy-D-glucose; dTDP-3-amino-3,4,6-trideoxy-D-glucose; dTDP-D-desosamine; dTDP-6-deoxy-D-allose; dTDP-3-methyl-4-oxo-2,6-dideoxy-L-allose; dTDP-L-mycarose; Maltol; dTDP-L-megosamine; dTDP-L-olivose; dTDP-L-oleandrose; dTDP-4-oxo-2,6-dideoxy-D-glucose; dTDP-3-amino-3,6-dideoxy-D-glucose; dTDP-4-oxo-6-deoxy-D-allose; dTDP-4-oxo-2,6-dideoxy-L-mannose; dTDP-4-oxo-2,6-dideoxy-D-allose; dTDP-D-mycaminose; dTDP-3-amino-2,3,6-trideoxy-4-keto-D-glucose; dTDP-5-dimethyl-L-lyxose; dTDP-3-oxo-2,6-dideoxy-D-glucose; dTDP-2,6-dideoxy-D-kanosamine; dTDP-D-angolosamine; dTDP-4-oxo-2,3,6-trideoxy-D-glucose; dTDP-4-amino-2,3,4,6-tetradeoxy-D-glucose; dTDP-D-forosamine; dTDP-3-methyl-4-oxo-2,6-dideoxy-D-glucose; dTDP-3-amino-3,6-dideoxy-alpha-D-galactopyranose; dTDP-3-dimethylamino-3,6-dideoxy-alpha-D-galactopyranose; dTDP-3-dehydro-6-deoxy-alpha-D-galactopyranose; dTDP-3-acetamido-3,6-dideoxy-alpha-D-galactopyranose; dTDP-alpha-D-fucofuranose; dTDP-3-O-methyl-4-oxo-2,6-dideoxy-L-mannose; dTDP-3-N,N-dimethylamino-2,3,6-trideoxy-4-keto-D-glucose; dTDP-3-N,N-dimethylamino-4-oxo-2,3,6-trideoxy-L-allose; dTDP-4-hydroxyamino-4,6-dideoxy-alpha-D-glucose; dTDP-4-deoxy-4-thio-alpha-D-digitoxose; dTDP-3-O-methyl-beta-L-rhamnose; dTDP-4-oxo-alpha-D-xylose; dTDP-4-oxo-2-deoxy-alpha-D-pentos-2-ene; dTDP-4-oxo-2-deoxy-beta-L-xylose; dTDP-4-amino-2,4-dideoxy-beta-L-xylose; dTDP-4-methylamino-2,4-dideoxy-beta-L-xylose; dTDP-4-ethylamino-3-O-methyl-2,4-dideoxy-L-threo-pentopyranose; dTDP-3-methyl-4-oxo-alpha-D-ribopyranose; dTDP-madurosamine

The pathway described above: Polyketide sugar unit biosynthesis - Azospirillum brasilense Az39
KEGG pathway abq00523
Class: Metabolism > Metabolism of terpenoids and polyketides

Modules complete in this genome:
* dTDP-L-Rha biosynthesis, Glc-1P => dTDP-L-Rha (M00793)

Related pathways:
* Novobiocin biosynthesis; Amino sugar and nucleotide sugar metabolism; Streptomycin biosynthesis
